# Glycine, serine and threonine metabolism - Nostocales cyanobacterium HT-58-2
KEGG pathway ncn00260
Organism: Nostocales cyanobacterium HT-58-2 (Prokaryotes > Bacteria > Cyanobacteriota > unclassified Nostocales)
Genes are placed on KEGG's reference pathway by orthology. The organism may not use every step.
Class: Metabolism > Amino acid metabolism

Serine is derived from 3-phospho-D-glycerate, an intermediate of glycolysis, and glycine is derived from serine. Threonine is an essential amino acid, which animals cannot synthesize. In bacteria and plants, threonine is derived from aspartate.

## Threonine biosynthesis, aspartate => homoserine => threonine (module M00018, complete in this genome)
(1) L-Aspartate => 4-Phospho-L-aspartate. ATP + L-Aspartate <=> ADP + 4-Phospho-L-aspartate (R00480, EC 2.7.2.4). Catalysed by aspartate kinase: BZZ01_06290.
(2) 4-Phospho-L-aspartate => L-Aspartate 4-semialdehyde. L-Aspartate 4-semialdehyde + Orthophosphate + NADP+ <=> 4-Phospho-L-aspartate + NADPH + H+ (R02291, EC 1.2.1.11). Catalysed by aspartate-semialdehyde dehydrogenase: BZZ01_17970.
(3) L-Aspartate 4-semialdehyde <=> L-Homoserine. L-Homoserine + NAD+ <=> L-Aspartate 4-semialdehyde + NADH + H+ (R01773, EC 1.1.1.3). Catalysed by homoserine dehydrogenase: BZZ01_01805. Alternatively: L-Homoserine + NADP+ <=> L-Aspartate 4-semialdehyde + NADPH + H+ (R01775, EC 1.1.1.3). Catalysed by homoserine dehydrogenase: BZZ01_01805.
(4) L-Homoserine => O-Phospho-L-homoserine. ATP + L-Homoserine <=> ADP + O-Phospho-L-homoserine (R01771, EC 2.7.1.39). Catalysed by homoserine kinase: BZZ01_30765.
(5) O-Phospho-L-homoserine => L-Threonine. O-Phospho-L-homoserine + H2O <=> L-Threonine + Orthophosphate (R01466, EC 4.2.3.1). Catalysed by threonine synthase: BZZ01_00650, BZZ01_08570.

## Glycine cleavage system (module M00621, complete in this genome)
(1) Glycine + Lipoylprotein <=> [Protein]-S8-aminomethyldihydrolipoyllysine + CO2 (R03425, EC 1.4.4.2). Catalysed by glycine cleavage system P protein (glycine dehydrogenase): BZZ01_28615.
(2) [Protein]-S8-aminomethyldihydrolipoyllysine + Tetrahydrofolate <=> Dihydrolipoylprotein + 5,10-Methylenetetrahydrofolate + Ammonia (R04125, EC 2.1.2.10). Catalysed by glycine cleavage system T protein (aminomethyltransferase): BZZ01_28625.
(3) Dihydrolipoylprotein => Lipoylprotein. Dihydrolipoylprotein + NAD+ <=> Lipoylprotein + NADH + H+ (R03815, EC 1.8.1.4). Catalysed by dihydrolipoyl dehydrogenase: BZZ01_08280.
(4) From the substrate of step 2: Glycine + Tetrahydrofolate => Ammonia + 5,10-Methylenetetrahydrofolate. Glycine + Tetrahydrofolate + NAD+ <=> 5,10-Methylenetetrahydrofolate + Ammonia + CO2 + NADH + H+ (R01221, EC 1.4.1.27). Catalysed by glycine cleavage system P protein (glycine dehydrogenase): BZZ01_28615; dihydrolipoyl dehydrogenase: BZZ01_08280; glycine cleavage system T protein (aminomethyltransferase): BZZ01_28625; glycine cleavage system H protein: BZZ01_28620.

## Serine biosynthesis, glycerate-3P => serine (module M00020, partly present)
(1) 3-Phospho-D-glycerate <=> 3-Phosphonooxypyruvate. 3-Phospho-D-glycerate + NAD+ <=> 3-Phosphonooxypyruvate + NADH + H+ (R01513, EC 1.1.1.95). Catalysed by D-3-phosphoglycerate dehydrogenase / 2-oxoglutarate reductase: BZZ01_13015.
(2) 3-Phosphonooxypyruvate <=> O-Phospho-L-serine. O-Phospho-L-serine + 2-Oxoglutarate <=> 3-Phosphonooxypyruvate + L-Glutamate (R04173, EC 2.6.1.52). Catalysed by phosphoserine aminotransferase: BZZ01_09085.
(3) O-Phospho-L-serine => L-Serine. Reaction R00582. No gene is listed for this step.

## Further reactions
  Glycine <=> L-Serine. 5,10-Methylenetetrahydrofolate + Glycine + H2O <=> Tetrahydrofolate + L-Serine (R00945, EC 2.1.2.1). Catalysed by glycine hydroxymethyltransferase: glyA (BZZ01_30895).
  L-Serine => Pyruvate. L-Serine <=> Pyruvate + Ammonia (R00220, EC 4.3.1.19). Catalysed by threonine dehydratase: BZZ01_22365.
  L-Threonine <=> Glycine. L-Threonine <=> Glycine + Acetaldehyde (R00751, EC 4.1.2.48). Catalysed by threonine aldolase: BZZ01_24900.
  Aminoacetone => Methylglyoxal. Aminoacetone + H2O + Oxygen <=> Methylglyoxal + Ammonia + Hydrogen peroxide (R02529, EC 1.4.3.4). Catalysed by monoamine oxidase: BZZ01_12420, BZZ01_18105.
  Glycine <=> Glyoxylate. Glycine + 2-Oxoglutarate <=> Glyoxylate + L-Glutamate (R00372, EC 2.6.1.44). Catalysed by alanine-glyoxylate transaminase / serine-glyoxylate transaminase / serine-pyruvate transaminase: BZZ01_21685.
  Glycine <=> L-Allothreonine. L-Allothreonine <=> Glycine + Acetaldehyde (R06171, EC 4.1.2.48). Catalysed by threonine aldolase: BZZ01_24900.
  L-Allothreonine => L-2-Amino-3-oxobutanoic acid. L-Allothreonine + NADP+ <=> L-2-Amino-3-oxobutanoic acid + NADPH + H+ (R10851, EC 1.1.1.381). Catalysed by 3-hydroxy acid dehydrogenase / malonic semialdehyde reductase: BZZ01_16380.
  L-Threonine => 2-Oxobutanoate. L-Threonine <=> 2-Oxobutanoate + Ammonia (R00996, EC 4.3.1.19). Catalysed by threonine dehydratase: BZZ01_22365.
  L-Serine <=> Hydroxypyruvate. L-Serine + Pyruvate <=> Hydroxypyruvate + L-Alanine (R00585, EC 2.6.1.51). Catalysed by alanine-glyoxylate transaminase / serine-glyoxylate transaminase / serine-pyruvate transaminase: BZZ01_21685.
  L-Serine <=> Glycine. L-Serine + Glyoxylate <=> Hydroxypyruvate + Glycine (R00588, EC 2.6.1.45). Catalysed by alanine-glyoxylate transaminase / serine-glyoxylate transaminase / serine-pyruvate transaminase: BZZ01_21685.
  L-Serine => L-Tryptophan. L-Serine + Indoleglycerol phosphate <=> L-Tryptophan + D-Glyceraldehyde 3-phosphate + H2O (R02722, EC 4.2.1.20). Catalysed by tryptophan synthase alpha chain: BZZ01_32350; tryptophan synthase beta chain: BZZ01_01060, BZZ01_05975, BZZ01_32355.
  D-Glycerate => 3-Phospho-D-glycerate. ATP + D-Glycerate <=> ADP + 3-Phospho-D-glycerate (R01514, EC 2.7.1.31). Catalysed by D-glycerate 3-kinase: BZZ01_14530.
  2-Phospho-D-glycerate <=> 3-Phospho-D-glycerate (R01518, EC 5.4.2.11, 5.4.2.12). Catalysed by 2,3-bisphosphoglycerate-dependent phosphoglycerate mutase: BZZ01_23040; 2,3-bisphosphoglycerate-independent phosphoglycerate mutase: BZZ01_16485.

## Modules complete in this genome
  Threonine biosynthesis, aspartate => homoserine => threonine (M00018)
  Glycine cleavage system (M00621)
